Pyridoxine 5'-phosphate biosynthesis in Tenacibaculum adriaticum

Class: Cofactor biosynthesis. Proteins placed by automatic annotation (unreviewed entries).

Sub-pathway: pyridoxine 5'-phosphate from D-erythrose 4-phosphate
Step 3 of 5: phosphoserine transaminase (EC 2.6.1.52). Genes: serC (C7447_102228, A0A5S5DSK1)
  O-phospho-L-serine + 2-oxoglutarate = 3-phosphooxypyruvate + L-glutamate [RHEA:14329]
  4-(phosphooxy)-L-threonine + 2-oxoglutarate = (R)-3-hydroxy-2-oxo-4-phosphooxybutanoate + L-glutamate [RHEA:16573]
Step 5 of 5: pyridoxine 5'-phosphate synthase (EC 2.6.99.2). Genes: pdxJ (C7447_101895, A0A5S5DX34)
  3-amino-2-oxopropyl phosphate + 1-deoxy-D-xylulose 5-phosphate = pyridoxine 5'-phosphate + phosphate + 2 H2O + H(+) [RHEA:15265]
